Organism: Zostera marina
Source: MapMan bin assignment (PLAZA 5.0)

Genes assigned to this bin (1):
- Zosma02g25270

MapMan bin: Photosynthesis > photophosphorylation > chlororespiration > NADH dehydrogenase-like (NDH) complex > electron donor-binding subcomplex E > component NdhS
Identifier: 1.1.8.1.5.1
Parent bin: Photosynthesis > photophosphorylation > chlororespiration > NADH dehydrogenase-like (NDH) complex > electron donor-binding subcomplex E
